Anthocyanin biosynthesis - Phragmites australis (common reed)
KEGG pathway paua00942
Organism: Phragmites australis (common reed) (Eukaryotes > Plants > Monocots > Grass family)
Derived from the reference map by orthology, which does not show that the pathway is active here.
Class: Metabolism > Biosynthesis of other secondary metabolites

[Reactions]
* Pelargonidin => Pelargonidin 3-O-glucoside. Pelargonidin + UDP-glucose <=> Pelargonidin 3-O-glucoside + UDP (R06534, EC 2.4.1.115). Catalysed by anthocyanidin 3-O-glucosyltransferase: 133930714.
* Cyanidin => Cyanidin 3-O-glucoside. Cyanidin + UDP-glucose <=> Cyanidin 3-O-glucoside + UDP (R06535, EC 2.4.1.115). Catalysed by anthocyanidin 3-O-glucosyltransferase: 133930714.
* Delphinidin => Delphinidin 3-O-glucoside. Delphinidin + UDP-glucose <=> Delphinidin 3-O-glucoside + UDP (R06536, EC 2.4.1.115). Catalysed by anthocyanidin 3-O-glucosyltransferase: 133930714.
